Protein modification > glycosylation > N-linked glycosylation > dolichol-phosphate-linked oligosaccharide precursor assembly > ALG13-ALG14 UDP-N-acetylglucosamine transferase heterodimer > membrane-anchor component ALG14
Chara braunii, MapMan bin assignment (PLAZA 5.0)

Identifier: 18.1.1.4.2.2
Parent bin: Protein modification > glycosylation > N-linked glycosylation > dolichol-phosphate-linked oligosaccharide precursor assembly > ALG13-ALG14 UDP-N-acetylglucosamine transferase heterodimer

Genes assigned to this bin (1):
- CBR_g20308
